7-cyano-7-deazaguanine biosynthesis in Evansella caseinilytica

Class: Purine metabolism. Proteins placed by automatic annotation (unreviewed entries).

Member: 6-carboxytetrahydropterin synthase (EC 4.1.2.50). Genes: SAMN05421736_101833 (A0A1H3IK90)
  7,8-dihydroneopterin 3'-triphosphate + H2O = 6-carboxy-5,6,7,8-tetrahydropterin + triphosphate + acetaldehyde + 2 H(+) [RHEA:27966]
Member: 7-carboxy-7-deazaguanine synthase (EC 4.3.99.3). Genes: queE (SAMN05421736_101834, A0A1H3IJ46)
  6-carboxy-5,6,7,8-tetrahydropterin + H(+) = 7-carboxy-7-carbaguanine + NH4(+) [RHEA:27974]
Member: 7-cyano-7-deazaguanine synthase (EC 6.3.4.20). Genes: queC (SAMN05421736_101852, A0A1H3IJR5)
  7-carboxy-7-carbaguanine + NH4(+) + 2 ATP = 7-cyano-7-carbaguanine + 2 AMP + 2 diphosphate + 2 H(+) [RHEA:27982]
